Molybdopterin biosynthesis in Peptoanaerobacter stomatis

Class: Cofactor biosynthesis. Proteins placed by automatic annotation (unreviewed entries).

Member: molybdopterin molybdotransferase (EC 2.10.1.1). Genes: HMPREF1143_1443 (J5WKX8), HMPREF1143_0880 (J6HA16)
  adenylyl-molybdopterin + molybdate = Mo-molybdopterin + AMP + H(+) [RHEA:35047]
Member: GTP 3',8-cyclase (EC 4.1.99.22). Genes: moaA (HMPREF1143_1442, J5UI35)
  GTP + AH2 + S-adenosyl-L-methionine = (8S)-3',8-cyclo-7,8-dihydroguanosine 5'-triphosphate + 5'-deoxyadenosine + L-methionine + A + H(+) [RHEA:49576]
Member: cyclic pyranopterin monophosphate synthase (EC 4.6.1.17). Genes: moaC (HMPREF1143_1441, J6HC95)
  (8S)-3',8-cyclo-7,8-dihydroguanosine 5'-triphosphate = cyclic pyranopterin phosphate + diphosphate [RHEA:49580]
